N-acetylneuraminate degradation in Ignavigranum ruoffiae

Class: Amino-sugar metabolism. Proteins placed by automatic annotation (unreviewed entries).

Sub-pathway: D-fructose 6-phosphate from N-acetylneuraminate
Step 3 of 5: N-acylglucosamine-6-phosphate 2-epimerase (EC 5.1.3.9). Genes: nanE (SAMN04488558_10458, A0A1H9CLP6)
  an N-acyl-D-glucosamine 6-phosphate = an N-acyl-D-mannosamine 6-phosphate [RHEA:23932]
Step 5 of 5: glucosamine-6-phosphate deaminase (EC 3.5.99.6). Genes: nagB (SAMN04488558_11135, A0A1H9G562)
  alpha-D-glucosamine 6-phosphate + H2O = beta-D-fructose 6-phosphate + NH4(+) [RHEA:12172]
